Organism: Mus musculus
Source: Rat Genome Database disease ontology annotations
Evidence codes: ISO sequence orthology

Genes annotated directly (1):
- Tbx22 (T-box 22): ISO from CTD; ISO from OMIM; ISO from ClinVar PMID:14729838

Disease: Abruzzo-Erickson syndrome
A syndrome characterized by cleft palate, coloboma, hypospadias, deafness, short stature, and radial synostosis that has material basis in hemizygous mutation in the TBX22 gene on chromosome Xq21.1.
Identifier: DOID:0111826
Synonyms: ABERS; Charge-Like Syndrome, X-Linked; cleft palate-coloboma-deafness syndrome
Parent terms: is a X-linked monogenic disease; is a syndrome; is a Conductive Hearing Loss; is a Maxillofacial Abnormalities; is a Congenital Limb Deformities
